EMBL GEMs Methylacidiphilum infernorum V4, a genome-scale metabolic model of Methylacidiphilum infernorum V4: subsystems with one or two reactions
The model file names no subsystems; reactions are grouped by the subsystem or pathway that their identifiers have in BiGG, VMH, KEGG or MetaCyc, so a group may be only a fragment of its pathway.

PHAs Metabolism
1. 3 Hydroxyacyl ACPCoA Transacylase
   (R)-3-Hydroxyhexanoyl-[acyl-carrier protein] + Coenzyme A <=> Acyl carrier protein + (R)-Hydroxyhexanoyl-CoA  (cytosol)
2. 3R  3 Hydroxyacyl CoANADP oxidoreductase, EC 1.1.1.36
   3-Oxohexanoyl-CoA + H+ + Nicotinamide adenine dinucleotide phosphate - reduced <=> Nicotinamide adenine dinucleotide phosphate + (R)-Hydroxyhexanoyl-CoA  (cytosol)
   Genes: WP_012462772.1

Vitamins & Cofactor Biosynthesis
1. [acyl-carrier-protein] phosphodiesterase, EC 3.1.4.14
   Acyl carrier protein + H2O => Apoprotein + H+ + Pantetheine 4'-phosphate  (cytosol)
   Genes: WP_012464165.1

Pyruvate Met
1. Acylphosphatase (2), EC 3.6.1.7
   Acetyl phosphate + H2O => Acetate + H+ + Phosphate  (cytosol)
   Genes: WP_012464082.1

Coenzymes and prosthetic groups
1. 4 amino 5 hydroxymethyl 2 methylpyrimidine synthetase
   5-amino-1-(5-phospho-D-ribosyl)imidazole + H2O => 4-Amino-5-hydroxymethyl-2-methylpyrimidine + Glycolaldehyde + 0.5 O2 + Phosphate  (cytosol)
   Genes: WP_079200397.1

Purine metabolism (De novo)
1. Phosphoribosylaminoimidazole carboxylase  ATP dependent
   5-amino-1-(5-phospho-D-ribosyl)imidazole + ATP + CO2 + H2O => 5-amino-1-(5-phospho-D-ribosyl)imidazole-4-carboxylate + ADP + 2 H+ + Phosphate  (cytosol)
   Genes: WP_012464362.1 and WP_012464363.1

TCA cycle
1. Pyruvate dehydrogenase (dihydrolipoamide dehydrogenase) reversible, EC 1.8.1.4
   Nicotinamide adenine dinucleotide + Dihydrolipoamide => H+ + Nicotinamide adenine dinucleotide - reduced + Lipoamide  (cytosol)
   Genes: WP_012462411.1 or WP_012463538.1
2. Oxoglutarate dehydrogenase (lipoamide), EC 1.2.4.2
   2-Oxoglutarate + H+ + Lipoamide <=> CO2 + S Succinyldihydrolipoamide  (cytosol)
   Genes: WP_012462409.1

Glycerolipid metabolism
1. Alcohol dehydrogenase  glycerol  NADP, EC 1.1.1.72
   D-Glyceraldehyde + H+ + Nicotinamide adenine dinucleotide phosphate - reduced => Glycerol + Nicotinamide adenine dinucleotide phosphate  (cytosol)
   Genes: WP_012462720.1 or WP_012464551.1
2. D-Glyceraldehyde dehydrogenase, EC 1.2.1.3
   D-Glyceraldehyde + H2O + Nicotinamide adenine dinucleotide => (R)-Glycerate + 2 H+ + Nicotinamide adenine dinucleotide - reduced  (cytosol)
   Genes: WP_048810290.1

Redox Metabolism
1. Peroxidase (multiple substrates), EC 1.11.1.7
   Hydrogen peroxide + Methanol => Formaldehyde + 2 H2O  (cytosol)
   Genes: WP_012464608.1
2. Aldehyde dehydrogenase  formaldehyde  NAD, EC 1.2.1.46
   Formaldehyde + H2O + Nicotinamide adenine dinucleotide => Formate + 2 H+ + Nicotinamide adenine dinucleotide - reduced  (cytosol)
   Genes: WP_048810290.1

Putative Transporters
1. Cyanate transport via proton symport
   Cyanate [extracellular space] + H+ [extracellular space] => Cyanate [cytosol] + H+ [cytosol]

Purine metabolism
1. Deoxyadenosine kinase, EC 2.7.1.76
   ATP + Deoxyadenosine => ADP + DAMP + H+  (cytosol)
2. Nucleoside diphosphate kinase  ATPIDP, EC 2.7.4.6
   ATP + IDP => ADP + ITP  (cytosol)
   Genes: WP_012463703.1

Other Amino Acid Metabolism
1. D amino acid oxidase, EC 1.4.3.3
   D-Alanine + H2O + O2 => Hydrogen peroxide + Ammonium + Pyruvate  (cytosol)
   Genes: WP_012464146.1

Pyrimidine metabolism
1. DCTP deaminase, EC 3.5.4.13
   CTP + H+ + H2O => Ammonium + UTP  (cytosol)
   Genes: WP_012462428.1

UTP/CTP de novo Synthesis
1. DHORD3, EC 1.3.3.1
   (S)-Dihydroorotate + Menaquinone 6 <=> Orotate + Menaquinol 6  (cytosol)
   Genes: WP_012462470.1

Riboflavin metabolism
1. GTP cyclohydrolase II
   GTP + 3 H2O => Formate + 2 H+ + Diphosphate + 2 5 Diamino 6 hydroxy 4 5 phosphoribosylamino pyrimidine  (cytosol)
   Genes: WP_012464764.1
2. Diaminohydroxyphosphoribosylaminopyrimidine deaminase
   H+ + H2O + 2 5 Diamino 6 hydroxy 4 5 phosphoribosylamino pyrimidine => 5-Amino-6-(5'-phosphoribosylamino)uracil + Ammonium  (cytosol)
   Genes: WP_012463996.1

Terpenoid backbone biosynthesis
1. 1-hydroxy-2-methyl-2-(E)-butenyl 4-diphosphate reductase (dmpp), EC 1.17.1.2
   H+ + 1-hydroxy-2-methyl-2-(E)-butenyl 4-diphosphate + Nicotinamide adenine dinucleotide phosphate - reduced => Dimethylallyl diphosphate + H2O + Nicotinamide adenine dinucleotide phosphate  (cytosol)
   Genes: WP_012464455.1
2. 1-hydroxy-2-methyl-2-(E)-butenyl 4-diphosphate reductase (ipdp), EC 1.17.1.2
   H+ + 1-hydroxy-2-methyl-2-(E)-butenyl 4-diphosphate + Nicotinamide adenine dinucleotide phosphate - reduced => H2O + Isopentenyl diphosphate + Nicotinamide adenine dinucleotide phosphate  (cytosol)
   Genes: WP_012464455.1

Fructose and mannose metabolism
1. D Fructose 1 phosphate D glyceraldehyde 3 phosphate lyase, EC 4.1.2.13
   D-Fructose 1-phosphate <=> Dihydroxyacetone phosphate + D-Glyceraldehyde  (cytosol)
   Genes: WP_012464465.1
2. Mannose 1 phosphate guanylyltransferase, EC 2.7.7.13
   GTP + H+ + D-Mannose 1-phosphate => GDP-D-mannose + Diphosphate  (cytosol)
   Genes: WP_012464582.1

Methane metabolism
1. Formate dehydrogenase, EC 1.2.1.2
   Formate + Nicotinamide adenine dinucleotide => CO2 + Nicotinamide adenine dinucleotide - reduced  (cytosol)
   Genes: WP_012463659.1 or (WP_012463564.1 and WP_012463565.1 and WP_012463566.1 and WP_012463567.1)

Glycolysis
1. GADktpp, EC 1.1.99.3
   Flavin adenine dinucleotide oxidized [cytosol] + D-Gluconate [periplasm] <=> Flavin adenine dinucleotide reduced [cytosol] + 2-Dehydro-D-gluconate [periplasm]
   Genes: WP_012463488.1 and WP_012463931.1

Galactose metabolism
1. Galactose 1 phosphate uridylyltransferase, EC 2.7.7.64
   Alpha-D-Galactose 1-phosphate + H+ + UTP <=> Diphosphate + UDPgalactose  (cytosol)
   Genes: WP_012464275.1

Glycine, serine and threonine metabolism
1. Glycine-cleavage complex, EC 1.4.4.2
   Glycine + H+ + Lipoylprotein => CO2 + S Aminomethyldihydrolipoylprotein  (cytosol)

One carbon pool by folate
1. Glycine cleavage complex, EC 2.1.2.10
   5,6,7,8-Tetrahydrofolate + S Aminomethyldihydrolipoylprotein => 5,10-Methylenetetrahydrofolate + Ammonium + Dihydrolipolprotein  (cytosol)

Glyoxylate Metabolism
1. Glycerate kinase, EC 2.7.1.31
   ATP + (R)-Glycerate => 3-Phospho-D-glycerate + ADP + H+  (cytosol)

Calvin cycle/Pentose phosphate pathway
1. Glyoxalase I; Ni-dependent, EC 4.4.1.5
   (R)-S-Lactoylglutathione <=> Reduced glutathione + Methylglyoxal  (cytosol)
   Genes: WP_012464173.1
2. Phosphoribulokinase, EC 2.7.1.19
   ATP + D-Ribulose 5-phosphate => ADP + H+ + D-Ribulose 1,5-bisphosphate  (cytosol)
   Genes: WP_012463597.1

Butanoate metabolism
1. HCO3 equilibration reaction, EC 4.2.1.1
   CO2 + H2O <=> H+ + Bicarbonate  (cytosol)
   Genes: WP_012464703.1 (can also be spontaneous)

Respiratory chain
1. HYDA1
   2 H+ [cytosol] + H2 [extracellular space] + Menaquinone 6 [cytosol] => 2 H+ [extracellular space] + Menaquinol 6 [cytosol]
2. LDH D1
   D-Lactate + Menaquinone 6 => Pyruvate + Menaquinol 6  (cytosol)

Citrate cycle (TCA cycle)
1. Isocitrate dehydrogenase (NAD), EC 1.1.1.41
   Isocitrate + Nicotinamide adenine dinucleotide <=> 2-Oxoglutarate + CO2 + Nicotinamide adenine dinucleotide - reduced  (cytosol)
   Genes: WP_012463276.1

Starch and sucrose metabolism
1. Alpha glucosidase, EC 3.2.1.20
   H2O + Maltose => 2 D-Glucose  (cytosol)
   Genes: WP_012463279.1 or WP_012463664.1

1 2 Propanediol Catabolism
1. Methylmalonate-semialdehyde dehydrogenase (propanol), EC 1.2.1.87
   Coenzyme A + Nicotinamide adenine dinucleotide + Propanal <=> H+ + Nicotinamide adenine dinucleotide - reduced + Propanoyl-CoA  (cytosol)

Nicotinate and nicotinamide metabolism
1. NAPRTase, EC 2.4.2.11
   H+ + Nicotinate + 5-Phospho-alpha-D-ribose 1-diphosphate => Nicotinate D-ribonucleotide + Diphosphate  (cytosol)
   Genes: WP_012463175.1

Other
1. Ammomnium proton dissociation
   H+ + Ammonia <=> Ammonium  (cytosol)
   Genes: none (spontaneous)

Biomass and maintenance functions
1. Nucleoside-triphosphatase (ATP), EC 3.6.4.9
   ATP + H2O => ADP + H+ + Phosphate  (cytosol)
   Genes: WP_012463620.1 or WP_012464514.1
2. ATP maintenance requirement, EC 3.6.1.15, 3.6.1.3, 3.6.1.5
   ATP + H2O => ADP + H+ + Phosphate  (cytosol)
   Genes: none (spontaneous)

Nitrite metabolism
1. NTRARz
   Nitrate + Reduced thioredoxin => H2O + Nitrite + Oxidized thioredoxin  (cytosol)
   Genes: WP_012464459.1

Gluconeogenesis
1. Pyruvate dehydrogenase (lipoamide), EC 1.2.4.1
   H+ + Pyruvate + Lipoamide => CO2 + S-Acetyldihydrolipoamide  (cytosol)
   Genes: WP_012463342.1
2. Pyruvate dehydrogenase (dihydrolipoamide) reversible, EC 2.3.1.12
   Coenzyme A + S-Acetyldihydrolipoamide <=> Acetyl-CoA + Dihydrolipoamide  (cytosol)

Respiration
1. Polyphosphate kinase
   ATP + Diphosphate => ADP + Inorganic triphosphate  (cytosol)
   Genes: WP_048810112.1 or WP_048810222.1
2. Polyphosphate kinase
   ATP + Phosphate => ADP + Diphosphate  (cytosol)
   Genes: WP_048810112.1

Vitamin B6 metabolism
1. Pyridoxine oxidase, EC 1.4.3.5
   O2 + Pyridoxine => Hydrogen peroxide + Pyridoxal  (cytosol)
   Genes: WP_012463487.1

Pyridoxine Metabolism
1. Pyridoxal oxidase, EC 1.4.3.5
   2 Hydrogen peroxide + Pyridoxamine => 2 H2O + Ammonium + 0.5 O2 + Pyridoxal  (cytosol)
   Genes: WP_012463487.1

Carbon fixation
1. Ribulose-bisphosphate carboxylase, EC 4.1.1.39
   O2 + D-Ribulose 1,5-bisphosphate => 2-Phosphoglycolate + 3-Phospho-D-glycerate + 2 H+  (cytosol)
   Genes: WP_012463599.1 and WP_012463600.1

Glycogen and sucrose metabolism
1. Sucrose phosphate synthase, EC 2.4.1.14
   D-Fructose 6-phosphate + UDPglucose => H+ + Sucrose 6-phosphate + UDP  (cytosol)
   Genes: WP_012462683.1

Oxidoreduction of electron transfer metabolites
1. Succinyl-coA reductase (NADPH), EC 1.2.1.76
   H+ + Nicotinamide adenine dinucleotide phosphate - reduced + Succinyl-CoA <=> Coenzyme A + Nicotinamide adenine dinucleotide phosphate + Succinic semialdehyde  (cytosol)
   Genes: WP_079200467.1

Sulfur Cysteine and methionine metabolism
1. Ferredoxin-sulfite reductase, EC 1.8.7.1
   8 H+ + Sulfite + 6 Reduced ferredoxin => 3 H2O + Hydrogen sulfide + 6 Oxidized ferredoxin  (cytosol)
   Genes: WP_012464015.1

Cofactor and Prosthetic Group Metabolism
1. Hydrogen peroxide reductase (thioredoxin), EC 1.11.1.16
   Hydrogen peroxide + Reduced thioredoxin => 2 H2O + Oxidized thioredoxin  (cytosol)
   Genes: (WP_012462530.1 and WP_012464163.1) or (WP_012463478.1 and WP_012464163.1)

Glycine, serine, alanine, and threonine metabolism
1. Threonine aldolase, EC 4.1.2.5
   L-Threonine => Acetaldehyde + Glycine  (cytosol)
   Genes: WP_012464005.1

Tryptophan metabolism
1. Tryptophan transaminase, EC 2.6.1.27
   2-Oxoglutarate + L-Tryptophan <=> L-Glutamate + Indolepyruvate  (cytosol)
   Genes: WP_012463005.1